Protein biosynthesis > ribosome biogenesis > large ribosomal subunit (LSU) > LSU proteome > component RPL14
Chenopodium quinoa, MapMan bin assignment (PLAZA 5.0)

Identifier: 17.1.2.1.15
Parent bin: Protein biosynthesis > ribosome biogenesis > large ribosomal subunit (LSU) > LSU proteome

Genes assigned to this bin (4):
- LOC110689409 (60S ribosomal protein L14-2-like)
- LOC110717830 (60S ribosomal protein L14-2-like)
- LOC110734045 (60S ribosomal protein L14-2-like)
- LOC110737829 (60S ribosomal protein L14-2-like)
